Organism: Papio anubis. Proteins placed by automatic annotation (unreviewed entries).

Sub-pathway: UDP-alpha-D-xylose from UDP-alpha-D-glucuronate
Step 1 of 1: UDP-glucuronate decarboxylase (EC 4.1.1.35). Genes: ENSPANG00000015131.3 (A0A096MVB2)
  UDP-alpha-D-glucuronate + H(+) = UDP-alpha-D-xylose + CO2 [RHEA:23916]

Pathway: UDP-alpha-D-xylose biosynthesis (nucleotide-sugar biosynthesis) in Papio anubis.
